ATP-driven transport in Geminicoccus roseus DSM 18922
Subsystem of EMBL GEMs Geminicoccus roseus DSM 18922, a genome-scale metabolic model of Geminicoccus roseus DSM 18922. It holds 3 reactions and 11 genes.
The model file names no subsystems; reactions are grouped by the subsystem or pathway that their identifiers have in BiGG, VMH, KEGG or MetaCyc, so a group may be only a fragment of its pathway.

1. L-arginine transport via ABC system (ARGabc), EC 3.6.3.21
   ATP [cytosol] + H2O [cytosol] + L-Arginine [extracellular space] -> ADP [cytosol] + L-Arginine [cytosol] + H+ [cytosol] + Phosphate [cytosol]
   Genes: WP_027134362.1 and WP_027134364.1 and WP_051328603.1

2. Raffinose transport via ABC system (import) (RAFFabc)
   ATP [cytosol] + H2O [cytosol] + Raffinose [extracellular space] -> ADP [cytosol] + H+ [cytosol] + Phosphate [cytosol] + Raffinose [cytosol]
   Genes: WP_027135712.1 and WP_027135713.1 and WP_084507346.1

3. L-threonine transport via ABC system (THRabc)
   ATP [cytosol] + H2O [cytosol] + L-Threonine [extracellular space] -> ADP [cytosol] + H+ [cytosol] + Phosphate [cytosol] + L-Threonine [cytosol]
   Genes: WP_027134131.1 and WP_027134669.1 and WP_027136228.1 and WP_051328973.1 and WP_084506714.1

Genes: WP_027134362.1, WP_027134364.1, WP_051328603.1, WP_027135712.1, WP_027135713.1, WP_084507346.1, WP_027134131.1, WP_027134669.1, WP_027136228.1, WP_051328973.1, WP_084506714.1